MapMan bin: Cell cycle organisation > mitosis and meiosis > sister chromatid separation > meiosis II spindle orientation > regulatory protein (JASON)
Species: Sorghum bicolor
Database: MapMan bin assignment (PLAZA 5.0)
Identifier: 13.3.4.6.1
Parent bin: Cell cycle organisation > mitosis and meiosis > sister chromatid separation > meiosis II spindle orientation

Genes assigned to this bin (2):
- LOC8061593 (uncharacterized LOC8061593)
- LOC8076109 (protein JASON)
